Organism: Thalassoglobus neptunius. Proteins placed by automatic annotation (unreviewed entries).

Sub-pathway: malonyl-CoA from acetyl-CoA
Step 1 of 1: biotin carboxylase (EC 6.3.4.14). Genes: accC (KOR42_32320, A0A5C5WP76)
  N(6)-biotinyl-L-lysyl-[protein] + hydrogencarbonate + ATP = N(6)-carboxybiotinyl-L-lysyl-[protein] + ADP + phosphate + H(+) [RHEA:13501]
Step 1 of 1: acetyl-CoA carboxytransferase (EC 2.1.3.15). Genes: accA (KOR42_30690, A0A5C5WQ02), accD (KOR42_08320, A0A5C5X563)
  N(6)-carboxybiotinyl-L-lysyl-[protein] + acetyl-CoA = N(6)-biotinyl-L-lysyl-[protein] + malonyl-CoA [RHEA:54728]

Pathway: malonyl-CoA biosynthesis (lipid metabolism) in Thalassoglobus neptunius.
